Novobiocin biosynthesis - Paenibacillus spongiae
KEGG pathway pspn00401
Organism: Paenibacillus spongiae (Prokaryotes > Bacteria > Bacilli > Paenibacillus)
The steps and any description are KEGG's general ones. This genome's genes are matched to them by orthology.
Class: Metabolism > Biosynthesis of other secondary metabolites

[Reactions]
- L-Tyrosine <=> 3-(4-Hydroxyphenyl)pyruvate. L-Tyrosine + 2-Oxoglutarate <=> 3-(4-Hydroxyphenyl)pyruvate + L-Glutamate (R00734, EC 2.6.1.9). Catalysed by histidinol-phosphate aminotransferase: hisC (L1F29_04090), hisC (L1F29_11540), hisC (L1F29_15365), hisC (L1F29_25145).
- Prephenate => 3-(4-Hydroxyphenyl)pyruvate. Prephenate + NAD+ <=> 3-(4-Hydroxyphenyl)pyruvate + CO2 + NADH + H+ (R01728, EC 1.3.1.12). Catalysed by prephenate dehydrogenase: L1F29_11545.
